Carbohydrate-active enzymes of one genome, by CAZy family (locus or protein name [GenBank protein]).
Glycoside Hydrolases (GH) in 33 proteins; GlycosylTransferases (GT) in 16 proteins; Polysaccharide Lyases (PL) in 2 proteins; Carbohydrate Esterases (CE) in 2 proteins; Carbohydrate-Binding Modules (CBM) in 8 proteins

GH1
  ABVA08_06630 [XHW43434.1]
  ABVA08_07940 [XHW43686.1]
  ABVA08_03155 [XHW44725.1]
GH2
  ABVA08_07020 (UidA) [XHW43508.1]
  ABVA08_07890 [XHW43676.1]
GH3
  ABVA08_06985 [XHW43501.1]
GH13
  ABVA08_02975 [XHW44692.1]
  ABVA08_01310 (DexB) [XHW44398.1]
  ABVA08_09100 [XHW43894.1]
  ABVA08_01830 [XHW44486.1]
  ABVA08_10290 (TreC) [XHW44115.1]
GH23
  ABVA08_04975 [XHW45069.1]
GH25
  ABVA08_03325 [XHW44759.1]
GH32
  ABVA08_08965 [XHW43867.1]
GH35
  ABVA08_03625 [XHW44815.1]
GH38
  ABVA08_07960 [XHW43690.1]
GH73
  ABVA08_08760 [XHW43830.1]
  ABVA08_04290 [XHW44942.1]
  ABVA08_04295 [XHW44943.1]
GH77
  ABVA08_06490 (MalQ) [XHW43409.1]
GH84
  ABVA08_07945 [XHW43687.1]
GH88
  ABVA08_03475 [XHW44787.1]
GH92
  ABVA08_07930 [XHW43684.1]
GH125
  ABVA08_07955 [XHW43689.1]
GHnc
  ABVA08_09560 [XHW43980.1]
  ABVA08_05070 [XHW45086.1]
  ABVA08_10685 [XHW44186.1]
  ABVA08_01575 [XHW44447.1]
  ABVA08_08925 [XHW43859.1]
GT2
  ABVA08_02945 [XHW44687.1]
  ABVA08_04015 [XHW44888.1]
  ABVA08_04005 [XHW44886.1]
  ABVA08_03990 [XHW44883.1]
GT4
  ABVA08_03985 (Cps2T) [XHW44882.1]
  ABVA08_04030 [XHW44891.1]
  ABVA08_02985 [XHW44694.1]
  ABVA08_02980 [XHW44693.1]
GT5
  ABVA08_03830 (GlgA) [XHW44853.1]
GT28
  ABVA08_07535 [XHW43610.1]
GT35
  ABVA08_06485 (GlgP) [XHW43408.1]
GT51
  ABVA08_00765 (Pbp1B) [XHW44300.1]
  ABVA08_10140 (Pbp2A) [XHW44088.1]
  ABVA08_08240 (Pbp1A) [XHW43731.1]
GT119
  ABVA08_03710 [XHW44830.1]
  ABVA08_03360 [XHW44766.1]
PL12
  ABVA08_03455 [XHW44783.1]
CE4
  ABVA08_07090 [XHW43522.1]
CE9
  ABVA08_08410 (NagA) [XHW43764.1]
CBM34+GH13
  ABVA08_06540 [XHW43419.1]
CBM41+CBM41+CBM48+GH13
  ABVA08_01315 [XHW44399.1]
CBM41+CBM48+GH13
  ABVA08_03810 (PulA) [XHW45197.1]
CBM48+GH13
  ABVA08_03815 (GlgB) [XHW44850.1]
CBM50
  ABVA08_02715 [XHW44650.1]
CBM70+PL8
  ABVA08_03505 [XHW44793.1]

This is Streptococcus dysgalactiae subsp. equisimilis MGCS35873.